Organism: Panstrongylus megistus. Proteins placed by automatic annotation (unreviewed entries).

Member: tRNA carboxymethyluridine synthase (EC 2.3.1.311). Genes: A0A069DVX0
  uridine(34) in tRNA + acetyl-CoA + S-adenosyl-L-methionine + H2O = 5-(carboxymethyl)uridine(34) in tRNA + 5'-deoxyadenosine + L-methionine + CoA + 2 H(+) [RHEA:61020]
Other members. Genes: A0A069DNW8, A0A069DWN1, A0A069DYL7

Pathway: 5-methoxycarbonylmethyl-2-thiouridine-tRNA biosynthesis (trna modification) in Panstrongylus megistus.
